Organism: Lactobacillus kalixensis DSM 16043. Proteins placed by automatic annotation (unreviewed entries).

Sub-pathway: D-glyceraldehyde 3-phosphate and glycerone phosphate from D-tagatose 6-phosphate
Step 1 of 2: tagatose-6-phosphate kinase (EC 2.7.1.144). Genes: FC46_GL001547 (A0A0R1UC15)
  D-tagatofuranose 6-phosphate + ATP = D-tagatofuranose 1,6-bisphosphate + ADP + H(+) [RHEA:12420]

Pathway: D-tagatose 6-phosphate degradation (carbohydrate metabolism) in Lactobacillus kalixensis DSM 16043.
